Phenylalanine, tyrosine and tryptophan biosynthesis - Halomonas litopenaei
KEGG pathway hlb00400
Organism: Halomonas litopenaei (Prokaryotes > Bacteria > other Gammaproteobacteria > Halomonas)
Projected from a reference pathway through KEGG orthologs, so not all of it need apply to this organism.
Only part of this genome's gene assignments is listed here.
Class: Metabolism > Amino acid metabolism

## Reactions
  2-Dehydro-3-deoxy-D-arabino-heptonate 7-phosphate => 3-Dehydroquinate. 2-Dehydro-3-deoxy-D-arabino-heptonate 7-phosphate <=> 3-Dehydroquinate + Orthophosphate (R03083, EC 4.2.3.4). Catalysed by 3-dehydroquinate synthase: aroB (ACS8MR_17310).
  3-Dehydroquinate <=> 3-Dehydroshikimate. 3-Dehydroquinate <=> 3-Dehydroshikimate + H2O (R03084, EC 4.2.1.10). Catalysed by 3-dehydroquinate dehydratase II: aroQ (ACS8MR_02100).
  Chorismate => Anthranilate. Chorismate + Ammonia <=> Anthranilate + Pyruvate + H2O (R00985, EC 4.1.3.27). Catalysed by anthranilate synthase component I: trpE (ACS8MR_05185).
  Chorismate => Anthranilate. Chorismate + L-Glutamine <=> Anthranilate + Pyruvate + L-Glutamate (R00986, EC 4.1.3.27). Catalysed by anthranilate synthase component I: trpE.
  Chorismate <=> Prephenate (R01715, EC 5.4.99.5). Catalysed by chorismate mutase / prephenate dehydratase: pheA (ACS8MR_09030).
  Prephenate => Phenylpyruvate. Prephenate <=> Phenylpyruvate + H2O + CO2 (R01373, EC 4.2.1.51). Catalysed by chorismate mutase / prephenate dehydratase: pheA.
  L-Arogenate => L-Phenylalanine. L-Arogenate <=> L-Phenylalanine + H2O + CO2 (R00691, EC 4.2.1.51). Catalysed by chorismate mutase / prephenate dehydratase: pheA.
